Pathway: Pyruvate metabolism - Kytococcus sedentarius
KEGG pathway kse00620
Organism: Kytococcus sedentarius (Prokaryotes > Bacteria > Actinomycetota > Kytococcus)
Projected from a reference pathway through KEGG orthologs, so not all of it need apply to this organism.
Class: Metabolism > Carbohydrate metabolism

[Pyruvate oxidation, pyruvate => acetyl-CoA (module M00307, complete in this genome)]
1) Pyruvate + Thiamin diphosphate => 2-(alpha-Hydroxyethyl)thiamine diphosphate. Pyruvate + Thiamin diphosphate <=> 2-(alpha-Hydroxyethyl)thiamine diphosphate + CO2 (R00014, EC 1.2.4.1). Catalysed by pyruvate dehydrogenase E1 component: Ksed_12060.
2) 2-(alpha-Hydroxyethyl)thiamine diphosphate + Enzyme N6-(lipoyl)lysine <=> [Dihydrolipoyllysine-residue acetyltransferase] S-acetyldihydrolipoyllysine + Thiamin diphosphate (R03270, EC 1.2.4.1). Catalysed by pyruvate dehydrogenase E1 component: Ksed_12060.
3) [Dihydrolipoyllysine-residue acetyltransferase] S-acetyldihydrolipoyllysine <=> Acetyl-CoA + Enzyme N6-(dihydrolipoyl)lysine. Acetyl-CoA + Enzyme N6-(dihydrolipoyl)lysine <=> CoA + [Dihydrolipoyllysine-residue acetyltransferase] S-acetyldihydrolipoyllysine (R02569, EC 2.3.1.12). Catalysed by pyruvate dehydrogenase E2 component (dihydrolipoyllysine-residue acetyltransferase): Ksed_16350.
Alternative to steps 1-3: Pyruvate => Acetyl-CoA. Pyruvate + CoA + NAD+ <=> Acetyl-CoA + CO2 + NADH + H+ (R00209, EC 1.2.1.104). Catalysed by pyruvate dehydrogenase E1 component: Ksed_12060; dihydrolipoyl dehydrogenase: Ksed_06120, Ksed_16340; pyruvate dehydrogenase E2 component (dihydrolipoyllysine-residue acetyltransferase): Ksed_16350.
4) Enzyme N6-(dihydrolipoyl)lysine <=> Enzyme N6-(lipoyl)lysine. Enzyme N6-(dihydrolipoyl)lysine + NAD+ <=> Enzyme N6-(lipoyl)lysine + NADH + H+ (R07618, EC 1.8.1.4). Catalysed by dihydrolipoyl dehydrogenase: Ksed_06120, Ksed_16340.

[Phosphate acetyltransferase-acetate kinase pathway, acetyl-CoA => acetate (module M00579, complete in this genome)]
1) Acetyl-CoA <=> Acetyl phosphate. Acetyl-CoA + Orthophosphate <=> CoA + Acetyl phosphate (R00230, EC 2.3.1.8). Catalysed by phosphate acetyltransferase: Ksed_11260.
2) Acetyl phosphate <=> Acetate. ATP + Acetate <=> ADP + Acetyl phosphate (R00315, EC 2.7.2.1). Catalysed by acetate kinase: Ksed_11270.

[Further reactions]
Pyruvate <=> Phosphoenolpyruvate. ATP + Pyruvate + Orthophosphate <=> AMP + Phosphoenolpyruvate + Diphosphate (R00206, EC 2.7.9.1). Catalysed by pyruvate, orthophosphate dikinase: Ksed_17560.
Oxaloacetate <=> (S)-Malate. (S)-Malate + NAD+ <=> Oxaloacetate + NADH + H+ (R00342, EC 1.1.1.37). Catalysed by malate dehydrogenase: Ksed_07840.
Pyruvate <=> Phosphoenolpyruvate. ATP + Pyruvate + H2O <=> AMP + Phosphoenolpyruvate + Orthophosphate (R00199, EC 2.7.9.2). Catalysed by pyruvate, water dikinase: Ksed_23630.
Phosphoenolpyruvate => Pyruvate. ATP + Pyruvate <=> ADP + Phosphoenolpyruvate (R00200, EC 2.7.1.40). Catalysed by pyruvate kinase: Ksed_12930.
Acetate <=> Acetyl adenylate. ATP + Acetate <=> Diphosphate + Acetyl adenylate (R00316, EC 6.2.1.1). Catalysed by acetyl-CoA synthetase: Ksed_01080, Ksed_15890.
Acetyl adenylate <=> Acetyl-CoA. Acetyl adenylate + CoA <=> AMP + Acetyl-CoA (R00236, EC 6.2.1.1). Catalysed by acetyl-CoA synthetase: Ksed_01080, Ksed_15890.
Acetyl-CoA => Acetoacetyl-CoA. 2 Acetyl-CoA <=> CoA + Acetoacetyl-CoA (R00238, EC 2.3.1.9). Catalysed by acetyl-CoA C-acetyltransferase: Ksed_09440, Ksed_07120, Ksed_21250.
(S)-Malate <=> Pyruvate. (S)-Malate + NAD+ <=> Pyruvate + CO2 + NADH + H+ (R00214, EC 1.1.1.38). Catalysed by malate dehydrogenase (oxaloacetate-decarboxylating): Ksed_10480, Ksed_00620.
Acetyl-CoA => Malonyl-CoA. ATP + Acetyl-CoA + HCO3- <=> ADP + Orthophosphate + Malonyl-CoA (R00742, EC 6.4.1.2). Catalysed by acetyl-CoA carboxylase biotin carboxyl carrier protein: Ksed_26870; acetyl-CoA/propionyl-CoA/long-chain acyl-CoA carboxylase, biotin carboxylase, biotin carboxyl carrier protein: Ksed_08190; acetyl-CoA/propionyl-CoA carboxylase carboxyl transferase subunit: Ksed_11990.
Phosphoenolpyruvate => Pyruvate. Nucleoside triphosphate + Pyruvate <=> NDP + Phosphoenolpyruvate (R02320, EC 2.7.1.40). Catalysed by pyruvate kinase: Ksed_12930.
(S)-Malate <=> Fumarate. (S)-Malate <=> Fumarate + H2O (R01082, EC 4.2.1.2). Catalysed by fumarate hydratase, class II: Ksed_07330.
(S)-Lactate => Pyruvate. (S)-Lactate + 2 Ferricytochrome c <=> Pyruvate + 2 Ferrocytochrome c + 2 H+ (R00196, EC 1.1.2.3). Catalysed by L-lactate dehydrogenase (cytochrome): Ksed_03020.
Acetaldehyde <=> Acetate. Acetaldehyde + NAD+ + H2O <=> Acetate + NADH + H+ (R00710, EC 1.2.1.3). Catalysed by aldehyde dehydrogenase (NAD+): Ksed_14840.
Acetaldehyde <=> Acetate. Acetaldehyde + NADP+ + H2O <=> Acetate + NADPH + H+ (R00711, EC 1.2.1.-). Catalysed by aldehyde dehydrogenase: Ksed_24920.
Ethanol <=> Acetaldehyde. Ethanol + NAD+ <=> Acetaldehyde + NADH + H+ (R00754, EC 1.1.1.1). Catalysed by alcohol dehydrogenase: Ksed_07750, Ksed_22500; S-(hydroxymethyl)glutathione dehydrogenase / alcohol dehydrogenase: Ksed_25570.
(R)-S-Lactoylglutathione => (R)-Lactate. (R)-S-Lactoylglutathione + H2O <=> Glutathione + (R)-Lactate (R01736, EC 3.1.2.6). Catalysed by hydroxyacylglutathione hydrolase: Ksed_15250, Ksed_21300.
(R)-S-Lactoylglutathione <=> Methylglyoxal. (R)-S-Lactoylglutathione <=> Glutathione + Methylglyoxal (R02530, EC 4.4.1.5). Catalysed by lactoylglutathione lyase: Ksed_20380.

[Compounds on the reference map, across all species]
Pyruvate; Acetyl-CoA; Acetate; Oxaloacetate; Succinate; Formate; Thiamin diphosphate; Phosphoenolpyruvate; Malonyl-CoA; Acetaldehyde; Fumarate; (S)-Malate; (S)-Lactate; Acetyl phosphate; (R)-Lactate; Acetoacetyl-CoA; (S)-Lactaldehyde; Ethanol; Methylglyoxal; (R)-Lactaldehyde; (R)-2-Hydroxybutane-1,2,4-tricarboxylate; (R)-2-Ethylmalate; alpha-Isopropylmalate; Acetylenedicarboxylate; (R)-S-Lactoylglutathione; 2-Hydroxyethylenedicarboxylate; 2-(alpha-Hydroxyethyl)thiamine diphosphate; Acetyl adenylate; 2-Propylmalate; Enzyme N6-(lipoyl)lysine; Enzyme N6-(dihydrolipoyl)lysine; [Dihydrolipoyllysine-residue acetyltransferase] S-acetyldihydrolipoyllysine

[Modules complete in this genome]
Phosphate acetyltransferase-acetate kinase pathway, acetyl-CoA => acetate (M00579)
Pyruvate oxidation, pyruvate => acetyl-CoA (M00307)

[Related pathways]
Glycolysis / Gluconeogenesis; Citrate cycle (TCA cycle); Fatty acid biosynthesis; Alanine, aspartate and glutamate metabolism; Glycine, serine and threonine metabolism; Valine, leucine and isoleucine biosynthesis; Lysine biosynthesis; Glyoxylate and dicarboxylate metabolism; Propanoate metabolism; Butanoate metabolism; Nicotinate and nicotinamide metabolism
